# Psat1
Organism: Mus musculus (translated from human by orthology)
Evidence: text mining, prediction, high-throughput screens or automatic expansion of pathway diagrams; not curated as such by hand
Identifier: Q99K85
Protein name: Phosphoserine aminotransferase

Text-mined or predicted regulation:
1. Transcription factors without a cited paper, each regulates transcription of Psat1: Atf2, Atf4 [ReMap, DoRothEA confidence D]; Cebpa, Ctcf, Ets1, Fos, Foxa1, Gata2, Gata3, Hnf4a, Prdm14, Runx1, Sox2, Stat1, Tal1, Tfap2c [PAZAR, DoRothEA confidence D]; Myb [RegNetwork, TRED, DoRothEA confidence D]